# RNA processing > RNA 3'-end processing > mRNA polyadenylation > Cleavage Factor I (CF-Im) complex > component CPFS5/CFIm25

Organism: Davidia involucrata
Source: MapMan bin assignment (PLAZA 5.0)

Genes assigned to this bin (4):
- Dinv42351
- Dinv32456
- Dinv43787
- Dinv35208

Identifier: 16.3.1.4.1
Parent bin: RNA processing > RNA 3'-end processing > mRNA polyadenylation > Cleavage Factor I (CF-Im) complex
